L-lysine biosynthesis via DAP pathway in Leptobacterium flavescens

Class: Amino-acid biosynthesis. Proteins placed by automatic annotation (unreviewed entries).

Sub-pathway: (S)-tetrahydrodipicolinate from L-aspartate
Step 1 of 4: aspartate kinase (EC 2.7.2.4). Genes: GWK08_05730 (A0A6P0UM54)
  L-aspartate + ATP = 4-phospho-L-aspartate + ADP [RHEA:23776]
Step 1 of 4: aspartate kinase (EC 2.7.2.4); homoserine dehydrogenase (EC 1.1.1.3). Genes: thrA (GWK08_00430, A0A6P0UGY0), thrA (GWK08_03685, A0A6P0UKX2)
  L-aspartate + ATP = 4-phospho-L-aspartate + ADP [RHEA:23776]
  L-homoserine + NAD(+) = L-aspartate 4-semialdehyde + NADH + H(+) [RHEA:15757]
  L-homoserine + NADP(+) = L-aspartate 4-semialdehyde + NADPH + H(+) [RHEA:15761]
Step 2 of 4: aspartate-semialdehyde dehydrogenase (EC 1.2.1.11). Genes: asd (GWK08_12525, A0A6P0UP95)
  L-aspartate 4-semialdehyde + phosphate + NADP(+) = 4-phospho-L-aspartate + NADPH + H(+) [RHEA:24284]
Step 3 of 4: 4-hydroxy-tetrahydrodipicolinate synthase (EC 4.3.3.7). Genes: dapA (GWK08_07630, A0A6P0UR20)
  L-aspartate 4-semialdehyde + pyruvate = (2S,4S)-4-hydroxy-2,3,4,5-tetrahydrodipicolinate + H2O + H(+) [RHEA:34171]
Step 4 of 4: 4-hydroxy-tetrahydrodipicolinate reductase (EC 1.17.1.8). Genes: dapB (GWK08_01660, A0A6P0UFX1)
  (S)-2,3,4,5-tetrahydrodipicolinate + NAD(+) + H2O = (2S,4S)-4-hydroxy-2,3,4,5-tetrahydrodipicolinate + NADH + H(+) [RHEA:35323]
  (S)-2,3,4,5-tetrahydrodipicolinate + NADP(+) + H2O = (2S,4S)-4-hydroxy-2,3,4,5-tetrahydrodipicolinate + NADPH + H(+) [RHEA:35331]

Sub-pathway: DL-2,6-diaminopimelate from LL-2,6-diaminopimelate
Step 1 of 1: diaminopimelate epimerase (EC 5.1.1.7). Genes: dapF (GWK08_07535, A0A6P0UIZ9)
  (2S,6S)-2,6-diaminopimelate = meso-2,6-diaminopimelate [RHEA:15393]

Sub-pathway: L-lysine from DL-2,6-diaminopimelate
Step 1 of 1: diaminopimelate decarboxylase (EC 4.1.1.20). Genes: lysA (GWK08_18715, A0A6P0UQ56)
  meso-2,6-diaminopimelate + H(+) = L-lysine + CO2 [RHEA:15101]
